glutathione-peroxide redox reactions

Organism: Zea mays Ki11
Source: MaizeGDB_E2P2_Ki11 E2P2 pathway table (computationally predicted pathway/genome database)

Identifier: PWY-4081
Pathway class: Reductant Biosynthesis
Evidence in the reference record: computational

Summary (from the reference record of this pathway):
General background: Within their life cycle plants are constantly confronted with the production of reactive oxygen species (ROS) generated in several metabolic processes such as photosynthesis and respiration. Plants have developed a sophisticated defense system including non-enzymatic and highly efficient enzymatic mechanisms to be protected from oxidative damage [PMID 11867229]. Thiols such as the main thiol and reductant in plants glutathione are involved in the detoxification of ROS and related stress factors maintaining the redox balance of the cell (see γ-glutamyl cycle). About the pathway: This pathway shows the reduction of various molecules such as peroxides, or protein-disulfides that are formed from two molecules of glutathione (GSH) and are condensed into the oxidized form of glutathione disulfide (GSSG). The Arabidopsis genome contains a small group of 8 genes encoding for glutathione peroxidases (GLX1-8) which have been shown to be expressed in various cell compartments [PMID 14617062] [PMID 17096689]. Amongst those GLX6 has been demonstrated to catalyze the reduction of hydroperoxides of phospholipids, hence acting as a phospholipid hydroperoxide glutathione peroxidase (PHGPX) (EC 1.11.1.12) in both mitochondria and cytosol [PMID 9511228] [PMID 14617062]. The exact molecular function of most of the remaining glutathione peroxidases remain to be experimentally verified, but it has been suggested that those isoenzymes may function to detoxify hydrogen peroxide using thioredoxin instead of glutathione [PMID 17096689]. The back reaction from GSSG to GSH is catalyzed by glutathione reductase. The gene encoding this enzyme has been identified and characterized in Arabidopsis thaliana. Genomic southern analysis indicates that GR exists as a single copy gene in Arabidopsis thaliana.

Reactions in order:
1. 2 glutathione + hydrogen peroxide => glutathione disulfide + 2 H2O (EC 1.11.1.9; GLUTATHIONE-PEROXIDASE-RXN)
   enzyme: glutathione peroxidase, encoded by Zm00030ab016420, Zm00030ab073740, Zm00030ab187630, Zm00030ab396780, Zm00030ab433480
   follows step 3
2. 2 glutathione + a hydroperoxy-fatty-acyl-[lipid] => glutathione disulfide + a hydroxy-fatty-acyl-[lipid] + H2O (EC 1.11.1.12; 1.11.1.12-RXN)
   enzyme: phospholipid-hydroperoxide glutathione peroxidase, encoded by Zm00030ab073740, Zm00030ab187630, Zm00030ab279090, Zm00030ab433480
   follows step 3
3. glutathione disulfide + NADPH + H+ => 2 glutathione + NADP+ (EC 1.8.1.7; GLUTATHIONE-REDUCT-NADPH-RXN)
   enzyme: glutathione-disulfide reductase, encoded by Zm00030ab005280, Zm00030ab260440, Zm00030ab428810
   follows step 1

Genes (9): Zm00030ab016420, Zm00030ab073740, Zm00030ab187630, Zm00030ab396780, Zm00030ab433480, Zm00030ab279090, Zm00030ab005280, Zm00030ab260440, Zm00030ab428810
